Protein sumoylation in Paramuricea clavata

Class: Protein modification. Proteins placed by automatic annotation (unreviewed entries).

Other members. Genes: PACLA_8A075300 (A0A6S7GWU7), PACLA_8A055001 (A0A6S7HQ65), PACLA_8A046388 (A0A7D9LF03)
